L-proline degradation into L-glutamate in Paracoccus sulfuroxidans

Class: Amino-acid degradation. Proteins placed by automatic annotation (unreviewed entries).

Sub-pathway: L-glutamate from L-proline
Step 2 of 2: L-glutamate gamma-semialdehyde dehydrogenase (EC 1.2.1.88); proline dehydrogenase (EC 1.5.5.2). Genes: IQ24_00188 (A0A562P0T7)
  L-glutamate 5-semialdehyde + NAD(+) + H2O = L-glutamate + NADH + 2 H(+) [RHEA:30235]
  L-proline + a quinone = (S)-1-pyrroline-5-carboxylate + a quinol + H(+) [RHEA:23784]
